Isopentenyl diphosphate biosynthesis via DXP pathway in Alkaliphilus metalliredigens QYMF

Class: Isoprenoid biosynthesis. Proteins placed by automatic annotation (unreviewed entries).

Sub-pathway: isopentenyl diphosphate from 1-deoxy-D-xylulose 5-phosphate
Step 1 of 6: 1-deoxy-D-xylulose-5-phosphate reductoisomerase (EC 1.1.1.267). Genes: dxr (Amet_2682, A6TRL6)
  2-C-methyl-D-erythritol 4-phosphate + NADP(+) = 1-deoxy-D-xylulose 5-phosphate + NADPH + H(+) [RHEA:13717]
Step 5 of 6: (E)-4-hydroxy-3-methylbut-2-enyl-diphosphate synthase (flavodoxin) (EC 1.17.7.3). Genes: ispG (Amet_2680, A6TRL4)
  (2E)-4-hydroxy-3-methylbut-2-enyl diphosphate + oxidized [flavodoxin] + H2O + 2 H(+) = 2-C-methyl-D-erythritol 2,4-cyclic diphosphate + reduced [flavodoxin] [RHEA:43604]
